# Pentose phosphate pathway - Ralstonia pseudosolanacearum GMI1000
KEGG pathway rso00030
Organism: Ralstonia pseudosolanacearum GMI1000 (Prokaryotes > Bacteria > Betaproteobacteria > Ralstonia)
Genes are placed on KEGG's reference pathway by orthology. The organism may not use every step.
Class: Metabolism > Carbohydrate metabolism

The pentose phosphate pathway is a process of glucose turnover that produces NADPH as reducing equivalents and pentoses as essential parts of nucleotides. There are two different phases in the pathway. One is irreversible oxidative phase in which glucose-6P is converted to ribulose-5P by oxidative decarboxylation, and NADPH is generated. The other is reversible non-oxidative phase in which phosphorylated sugars are interconverted to generate xylulose-5P, ribulose-5P, and ribose-5P. Phosphoribosyl pyrophosphate (PRPP) formed from ribose-5P is an activated compound used in the biosynthesis of histidine and purine/pyrimidine nucleotides. This pathway map also shows the Entner-Doudoroff pathway where 6-P-gluconate is dehydrated and then cleaved into pyruvate and glyceraldehyde-3P.

Pentose phosphate pathway, non-oxidative phase, fructose-6P => ribose-5P (module M00007, complete in this genome)
Step 1: D-Fructose 6-phosphate + D-Glyceraldehyde 3-phosphate <=> D-Erythrose 4-phosphate + D-Xylulose 5-phosphate (R01067, EC 2.2.1.1). Catalysed by transketolase: tktA (RSc2750).
Step 2: D-Erythrose 4-phosphate + D-Fructose 6-phosphate <=> Sedoheptulose 7-phosphate + D-Glyceraldehyde 3-phosphate. Sedoheptulose 7-phosphate + D-Glyceraldehyde 3-phosphate <=> D-Erythrose 4-phosphate + D-Fructose 6-phosphate (R08575, EC 2.2.1.2). Catalysed by transaldolase: tal (RSc1231).
Step 3: Sedoheptulose 7-phosphate + D-Glyceraldehyde 3-phosphate <=> D-Ribose 5-phosphate + D-Xylulose 5-phosphate (R01641, EC 2.2.1.1). Catalysed by transketolase: tktA.
Step 4: D-Xylulose 5-phosphate <=> D-Ribulose 5-phosphate. D-Ribulose 5-phosphate <=> D-Xylulose 5-phosphate (R01529, EC 5.1.3.1). Catalysed by ribulose-phosphate 3-epimerase: rpe (RSc2879).
Step 5: D-Ribulose 5-phosphate <=> D-Ribose 5-phosphate. D-Ribose 5-phosphate <=> D-Ribulose 5-phosphate (R01056, EC 5.3.1.6). Catalysed by ribose 5-phosphate isomerase A: rpiA (RSc1232).

Entner-Doudoroff pathway, glucose-6P => glyceraldehyde-3P + pyruvate (module M00008, complete in this genome)
Step 1: beta-D-Glucose 6-phosphate => D-Glucono-1,5-lactone 6-phosphate. beta-D-Glucose 6-phosphate + NADP+ <=> D-Glucono-1,5-lactone 6-phosphate + NADPH + H+ (R02736, EC 1.1.1.363, 1.1.1.49). Catalysed by glucose-6-phosphate 1-dehydrogenase: zwf (RSp1559).
Step 2: D-Glucono-1,5-lactone 6-phosphate => 6-Phospho-D-gluconate. D-Glucono-1,5-lactone 6-phosphate + H2O <=> 6-Phospho-D-gluconate (R02035, EC 3.1.1.31). Catalysed by 6-phosphogluconolactonase: pgl (RSp1558); 6-phosphogluconolactonase: RSc0049, RSp0183.
Step 3: 6-Phospho-D-gluconate => 2-Dehydro-3-deoxy-6-phospho-D-gluconate. 6-Phospho-D-gluconate <=> 2-Dehydro-3-deoxy-6-phospho-D-gluconate + H2O (R02036, EC 4.2.1.12). Catalysed by phosphogluconate dehydratase: edd (RSp1560).
Step 4: 2-Dehydro-3-deoxy-6-phospho-D-gluconate <=> D-Glyceraldehyde 3-phosphate + Pyruvate (R05605, EC 4.1.2.14). Catalysed by 2-dehydro-3-deoxyphosphogluconate aldolase / (4S)-4-hydroxy-2-oxoglutarate aldolase: eda (RSp1190).

Pentose phosphate pathway (Pentose phosphate cycle) (module M00004, partly present)
Step 1: beta-D-Glucose 6-phosphate => D-Glucono-1,5-lactone 6-phosphate. Reaction R02736 (zwf), as in step 1 of module M00008. Alternatively: beta-D-Glucose 6-phosphate + NAD+ <=> D-Glucono-1,5-lactone 6-phosphate + NADH + H+ (R10907, EC 1.1.1.363). Catalysed by glucose-6-phosphate 1-dehydrogenase: zwf.
Step 2: D-Glucono-1,5-lactone 6-phosphate => 6-Phospho-D-gluconate. Reaction R02035 (pgl, RSc0049, RSp0183), as in step 2 of module M00008.
Step 3: 6-Phospho-D-gluconate => D-Ribulose 5-phosphate. Reaction R01528 or R10221. No gene is listed for this step.
Step 4: D-Ribulose 5-phosphate <=> D-Xylulose 5-phosphate. Reaction R01529 (rpe), as in step 4 of module M00007.
Step 5: From the product of step 3: D-Ribulose 5-phosphate <=> D-Ribose 5-phosphate. Reaction R01056 (rpiA), as in step 5 of module M00007.
Step 6: D-Ribose 5-phosphate + D-Xylulose 5-phosphate <=> Sedoheptulose 7-phosphate + D-Glyceraldehyde 3-phosphate. Reaction R01641 (tktA), as in step 3 of module M00007.
Step 7: Sedoheptulose 7-phosphate + D-Glyceraldehyde 3-phosphate <=> D-Erythrose 4-phosphate + D-Fructose 6-phosphate. Reaction R08575 (tal), as in step 2 of module M00007.
Step 8: D-Erythrose 4-phosphate + D-Xylulose 5-phosphate <=> D-Fructose 6-phosphate + D-Glyceraldehyde 3-phosphate. Reaction R01067 (tktA), as in step 1 of module M00007.
Step 9: D-Fructose 6-phosphate <=> alpha-D-Glucose 6-phosphate. alpha-D-Glucose 6-phosphate <=> D-Fructose 6-phosphate (R13199, EC 5.3.1.9). Catalysed by glucose-6-phosphate isomerase: pgi (RSc1719).
Step 10: alpha-D-Glucose 6-phosphate <=> beta-D-Glucose 6-phosphate (R02739, EC 5.3.1.9). Catalysed by glucose-6-phosphate isomerase: pgi.

Further reactions
- D-Fructose 1,6-bisphosphate <=> D-Glyceraldehyde 3-phosphate. D-Fructose 1,6-bisphosphate <=> Glycerone phosphate + D-Glyceraldehyde 3-phosphate (R01068, EC 4.1.2.13). Catalysed by fructose-bisphosphate aldolase, class II: fbaA (RSc0573).
- D-Ribose 5-phosphate <=> 5-Phospho-alpha-D-ribose 1-diphosphate. ATP + D-Ribose 5-phosphate <=> AMP + 5-Phospho-alpha-D-ribose 1-diphosphate (R01049, EC 2.7.6.1). Catalysed by ribose-phosphate pyrophosphokinase: prsA (RSc0395), RSc0202.
- 2-Dehydro-3-deoxy-D-gluconate => 2-Dehydro-3-deoxy-6-phospho-D-gluconate. ATP + 2-Dehydro-3-deoxy-D-gluconate <=> ADP + 2-Dehydro-3-deoxy-6-phospho-D-gluconate (R01541, EC 2.7.1.45). Catalysed by 2-dehydro-3-deoxygluconokinase: RSp1184.
- D-Fructose 1,6-bisphosphate => D-Fructose 6-phosphate. D-Fructose 1,6-bisphosphate + H2O <=> D-Fructose 6-phosphate + Orthophosphate (R00762, EC 3.1.3.11). Catalysed by fructose-1,6-bisphosphatase I: fbp (RSc2126).
- alpha-D-Glucose 6-phosphate <=> beta-D-Fructose 6-phosphate (R02740, EC 5.3.1.9). Catalysed by glucose-6-phosphate isomerase: pgi.
- D-Gluconic acid => 6-Phospho-D-gluconate. ATP + D-Gluconic acid <=> ADP + 6-Phospho-D-gluconate (R01737, EC 2.7.1.12). Catalysed by gluconokinase: gntK (RSc0441), RSp0946.
- D-Gluconic acid <=> 2-Keto-D-gluconic acid. D-Gluconic acid + NADP+ <=> 2-Keto-D-gluconic acid + NADPH + H+ (R01739, EC 1.1.1.215). Catalysed by glyoxylate/hydroxypyruvate/2-ketogluconate reductase: RSp0945, RSc1034.
- D-Glycerate => 2-Phospho-D-glycerate. D-Glycerate + ATP <=> 2-Phospho-D-glycerate + ADP (R08572, EC 2.7.1.165). Catalysed by glycerate 2-kinase: ttuD1 (RSp1449), ttuD2 (RSc0486).
- D-Glucose => D-Glucono-1,5-lactone. D-Glucose + Quinone <=> D-Glucono-1,5-lactone + Hydroquinone (R00305, EC 1.1.5.9). Catalysed by glucose dehydrogenase: RSc0771.
- D-Glucono-1,5-lactone => D-Gluconic acid. D-Glucono-1,5-lactone + H2O <=> D-Gluconic acid (R01519, EC 3.1.1.17). Catalysed by gluconolactonase: RSp0824.
- D-Ribose <=> D-Ribose 5-phosphate. ATP + D-Ribose <=> ADP + D-Ribose 5-phosphate (R01051, EC 2.7.1.15). Catalysed by ribokinase: RSc1013.
- alpha-D-Ribose 1-phosphate <=> D-Ribose 5-phosphate (R01057, EC 5.4.2.2). Catalysed by phosphomannomutase / phosphoglucomutase: RSc0691.
- Deoxyribose <=> 2-Deoxy-D-ribose 5-phosphate. 2-Deoxy-D-ribose 5-phosphate + ADP <=> Deoxyribose + ATP (R02750, EC 2.7.1.15). Catalysed by ribokinase: RSc1013.

Compounds on the reference map, across all species
Pyruvate; D-Glucose; D-Fructose 6-phosphate; D-Ribose 5-phosphate; D-Glyceraldehyde 3-phosphate; 5-Phospho-alpha-D-ribose 1-diphosphate; D-Ribose; 3-Phospho-D-glycerate; D-Glucono-1,5-lactone; D-Ribulose 5-phosphate; 2-Dehydro-3-deoxy-D-gluconate; beta-D-Glucose; D-Xylulose 5-phosphate; D-Gluconic acid; D-Glycerate; D-Erythrose 4-phosphate; 6-Phospho-D-gluconate; D-Fructose 1,6-bisphosphate; D-Glyceraldehyde; alpha-D-Ribose 1-phosphate; 2-Phospho-D-glycerate; alpha-D-Glucose 6-phosphate; 2-Deoxy-D-ribose 1-phosphate; 2-Deoxy-D-ribose 5-phosphate; D-Ribose 1,5-bisphosphate; beta-D-Glucose 6-phosphate; D-Ribulose 1,5-bisphosphate; 6-Phospho-2-dehydro-D-gluconate; D-Glucono-1,5-lactone 6-phosphate; Deoxyribose; Sedoheptulose; 2-Amino-2-deoxy-D-gluconate; 2-Dehydro-3-deoxy-6-phospho-D-gluconate; Sedoheptulose 7-phosphate; D-arabino-Hex-3-ulose 6-phosphate; 2-Keto-D-gluconic acid; D-Glucosaminate-6-phosphate

Modules complete in this genome
- PRPP biosynthesis, ribose-5P => PRPP (M00005)
- Pentose phosphate pathway, non-oxidative phase, fructose-6P => ribose-5P (M00007)
- Entner-Doudoroff pathway, glucose-6P => glyceraldehyde-3P + pyruvate (M00008)

Related pathways
- Glycolysis / Gluconeogenesis; Pentose and glucuronate interconversions; Galactose metabolism; Purine metabolism; Pyrimidine metabolism; Histidine metabolism; Glyoxylate and dicarboxylate metabolism; Vitamin B6 metabolism
